L-phenylalanine biosynthesis in Pseudogulbenkiania subflava DSM 22618

Class: Amino-acid biosynthesis. Proteins placed by automatic annotation (unreviewed entries).

Sub-pathway: phenylpyruvate from prephenate
Step 1 of 1: prephenate dehydratase (EC 4.2.1.51); chorismate mutase (EC 5.4.99.5). Genes: SAMN02745746_03667 (A0A1Y6C7Y4)
  prephenate + H(+) = 3-phenylpyruvate + CO2 + H2O [RHEA:21648]
  chorismate = prephenate [RHEA:13897]
